Glycerophospholipid metabolism in Corynebacterium argentoratense DSM 44202

Class: Membrane lipid metabolism. Proteins placed by automatic annotation (unreviewed entries).

Member: glycerol-3-phosphate dehydrogenase [NAD(P)(+)] (EC 1.1.1.94); glycerol-3-phosphate dehydrogenase (NAD(+)) (EC 1.1.1.8). Genes: gpsA (CARG_04170, U3GWY1)
  sn-glycerol 3-phosphate + NAD(+) = dihydroxyacetone phosphate + NADH + H(+) [RHEA:11092]
  sn-glycerol 3-phosphate + NADP(+) = dihydroxyacetone phosphate + NADPH + H(+) [RHEA:11096]
